Tetrahydrofolate biosynthesis in Spirosoma sordidisoli

Class: Cofactor biosynthesis. Proteins placed by automatic annotation (unreviewed entries).

Sub-pathway: 2-amino-4-hydroxy-6-hydroxymethyl-7,8-dihydropteridine diphosphate from 7,8-dihydroneopterin triphosphate
Step 3 of 4: dihydroneopterin aldolase (EC 4.1.2.25). Genes: folB (EQG79_16950, A0A4Q2UNG6)
  7,8-dihydroneopterin = 6-hydroxymethyl-7,8-dihydropterin + glycolaldehyde [RHEA:10540]

Sub-pathway: 5,6,7,8-tetrahydrofolate from 7,8-dihydrofolate
Step 1 of 1: dihydrofolate reductase (EC 1.5.1.3). Genes: EQG79_21630 (A0A4Q2UMR5)
  (6S)-5,6,7,8-tetrahydrofolate + NADP(+) = 7,8-dihydrofolate + NADPH + H(+) [RHEA:15009]

Not placed at a step:
Other members. Genes: folK (EQG79_17035, A0A4Q2UKD7)
